Sp_127850_qquk targets
Spinacia oleracea, PlantRegMap

Method: promoter scan with the factor's binding motif, no further support

Genes with the motif in their promoter (1248):
Sp_000001z1 Sp_000060_dkjs Sp_000140_spqa Sp_000180_aycw Sp_000520_pqjr Sp_000841z33 Sp_001040_fnmz Sp_001800_annm Sp_001930_qmgc Sp_002310_irtc Sp_002340_mxzq Sp_002380_ruei Sp_002500_qdzc Sp_003180_jdcx Sp_003300_dwuz Sp_003560_jnme Sp_003690_ifzp Sp_003750_wnso Sp_004050_mwkg Sp_004110_xcrg Sp_004171z123 Sp_004200_uhqh Sp_004210_ixus Sp_004270_eaaq Sp_004571z156
Sp_004710_gpgr Sp_005030_fqaq Sp_005160_dmgq Sp_005170_yrzn Sp_005280_rwti Sp_005310_ehmp Sp_005351z311 Sp_005490_ymit Sp_005620_duun Sp_005690_rdyf Sp_005950_nhwj Sp_006010_whox Sp_006221z405 Sp_006280_amdk Sp_006400_kzid Sp_006771z420 Sp_006850_ctgp Sp_006891z423 Sp_006940_gape Sp_007360_rrgt Sp_007450_pnti Sp_007600_qpnk Sp_007870_jaqn Sp_008000_cufa Sp_008830_hduh
Sp_009020_herf Sp_009050_gfrg Sp_009161z500 Sp_009740_fjre Sp_009741z509 Sp_010100_qtpj Sp_010400_zpzr Sp_010410_znoq Sp_010500_hsrt Sp_010750_ojck Sp_010950_deph Sp_011280_koso Sp_011600_sdci Sp_011910_fsht Sp_012461z622 Sp_012501z628 Sp_012610_dhgc Sp_012750_pezj Sp_012800_kdxn Sp_013050_egph Sp_013720_ncsj Sp_014370_krta Sp_014570_pomf Sp_014670_mnix Sp_014730_trif
Sp_014780_szhk Sp_015241z713 Sp_015320_cmxs Sp_015420_roow Sp_015440_ztks Sp_015591z721 Sp_015970_ghti Sp_016150_mcsj Sp_016280_tzrc Sp_016340_cazc Sp_016400_ayfp Sp_016820_jmos Sp_016891z758 Sp_017170_pyfh Sp_017510_jcoz Sp_017590_jrur Sp_017960_audu Sp_017970_rjnw Sp_018280_gska Sp_018530_cias Sp_018890_pzwn Sp_018920_ffzh Sp_019440_pykr Sp_019660_jsxg Sp_019700_gzzd
Sp_019981z839 Sp_020240_xaiq Sp_020450_rzwn Sp_020580_fscz Sp_020860_srif Sp_021151z862 Sp_021800_rzmx Sp_022330_mnop Sp_022550_cafe Sp_022880_rfsx Sp_022950_jkcz Sp_023090_ietn Sp_023210_yujw Sp_023300_nccn Sp_023640_nrmo Sp_023740_theh Sp_023760_hctp Sp_024410_cxir Sp_024521z960 Sp_024530_hine Sp_024620_azdi Sp_024690_njhx Sp_024920_sgfq Sp_025010_rhkj Sp_025190_uoff
Sp_025270_gqjw Sp_025450_kwhf Sp_025800_uqqw Sp_026020_gcng Sp_026370_zdwu Sp_026410_xjrm Sp_026530_ifrz Sp_026740_zmhq Sp_026750_eoux Sp_026751z1024 Sp_027090_sfhu Sp_027100_muma Sp_027190_onqx Sp_027600_dshj Sp_028380_xfux Sp_028450_smog Sp_028560_swuw Sp_028580_pgyy Sp_028850_mfwi Sp_029970_jstp Sp_030100_idog Sp_030551z1130 Sp_030670_kowi Sp_031211z1144 Sp_031320_wiin
Sp_031450_zqiy Sp_031730_csox Sp_032020_ygrf Sp_032430_tjwu Sp_032660_ytmp Sp_032780_cscf Sp_032931z1186 Sp_033230_yrso Sp_033370_fqqy Sp_033671z1214 Sp_033740_yzdh Sp_033860_ytxx Sp_034040_wzsj Sp_034161z1257 Sp_034161z1258 Sp_034161z1286 Sp_034170_odym Sp_034300_sczo Sp_034780_tmuc Sp_035120_edcp Sp_035740_azsq Sp_035980_wmyx Sp_036231z1391 Sp_036260_fikz Sp_036590_ysuh
Sp_036620_cxuz Sp_036710_pmuw Sp_036750_moji Sp_037020_othq Sp_037171z1426 Sp_037700_fpmo Sp_037830_teft Sp_037850_skwm Sp_037960_zngd Sp_038090_gkqa Sp_038400_rjek Sp_038731z1463 Sp_038930_yaap Sp_039810_uypy Sp_039900_repk Sp_040140_tjtm Sp_040230_zngs Sp_040330_odjx Sp_040510_ijkc Sp_040550_seaa Sp_040570_hxzp Sp_040621z1513 Sp_040840_qfza Sp_040941z1524 Sp_041541z1565
Sp_041650_wnss Sp_042020_faoj Sp_042030_fpyg Sp_042181z1595 Sp_042520_xnnt Sp_042610_dqms Sp_043380_wift Sp_043450_qdgs Sp_043600_udai Sp_043940_udog Sp_044261z1673 Sp_044370_ewgi Sp_044680_mtya Sp_045380_ejyg Sp_045540_ymir Sp_045650_zmyc Sp_046001z1713 Sp_046070_emtd Sp_046110_ufye Sp_046230_xmrr Sp_046640_anrd Sp_046660_mmdi Sp_047120_acec Sp_047740_fhuf Sp_047810_zaaw
Sp_047870_duik Sp_047930_iamd Sp_048170_xyhk Sp_048850_gxpy Sp_048970_hsnh Sp_049631z1811 Sp_049650_yhzk Sp_049760_rnme Sp_050240_ueda Sp_050270_qxjg Sp_050300_kths Sp_050520_sfxp Sp_050990_kdpx Sp_051200_yuof Sp_051570_gnyk Sp_051630_ssst Sp_051910_ypoz Sp_052841z1915 Sp_053000_hzse Sp_053141z1929 Sp_053420_qzdw Sp_053601z1948 Sp_053780_uuhg Sp_053790_asda Sp_053910_rszc
Sp_054400_ncjx Sp_054830_drmc Sp_054840_pjrk Sp_054880_irjj Sp_054960_kggw Sp_055130_psip Sp_055170_djnm Sp_055230_wtkc Sp_055670_rnri Sp_056060_qyoz Sp_056120_afgq Sp_056301z2028 Sp_056310_xuqe Sp_056551z2036 Sp_056710_dzuy Sp_056930_xtkr Sp_057180_augi Sp_057310_emks Sp_057390_dfoe Sp_057530_kpxh Sp_057570_pnqm Sp_058640_rgzp Sp_058670_qgqi Sp_058810_wkha Sp_058991z2130
Sp_059060_ydqj Sp_059350_tcfh Sp_059360_pwqx Sp_059410_hyud Sp_059430_zjkr Sp_060630_hupu Sp_060670_jqsu Sp_060840_hcxm Sp_060870_ayep Sp_061040_smrx Sp_061481z2189 Sp_061950_ootu Sp_062090_ccxy Sp_062261z2213 Sp_062650_gngf Sp_062660_tkzf Sp_062711z2231 Sp_062790_ugos Sp_062850_icuo Sp_062960_pece Sp_063011z2234 Sp_063210_sixt Sp_063430_pqjh Sp_063911z2262 Sp_064090_phdg
Sp_064150_yknx Sp_064490_jmro Sp_065180_ujec Sp_065210_zdrs Sp_065481z2317 Sp_065490_xzzo Sp_065581z2320 Sp_065780_wzad Sp_065790_ncys Sp_065960_hsfn Sp_066060_piqn Sp_066140_rgkm Sp_066720_dojp Sp_066760_hiui Sp_066860_ncrg Sp_066920_dshk Sp_066960_jhpo Sp_066990_kyom Sp_067081z2360 Sp_067320_osgz Sp_067430_snsg Sp_067470_ccrp Sp_067800_anrf Sp_067870_qcny Sp_068930_ucyq
Sp_069110_tsys Sp_069320_zapz Sp_069400_rdww Sp_069480_wmou Sp_069511z2423 Sp_070641z2459 Sp_070760_xzrh Sp_071181z2476 Sp_071480_ycdw Sp_071500_shoz Sp_071911z2515 Sp_072151z2530 Sp_072380_hzup Sp_072610_ptgz Sp_072751z2541 Sp_073190_jido Sp_073360_yqtc Sp_073390_iiqd Sp_073710_rgmq Sp_073770_ydmd Sp_074440_hftq Sp_074471z2593 Sp_074761z2603 Sp_074991z2611 Sp_075020_qtfe
Sp_075040_ezac Sp_075480_mxiu Sp_075520_mfdc Sp_075880_oydj Sp_076340_qqnp Sp_076370_jpht Sp_076380_yfpj Sp_076401z2675 Sp_076580_mtjq Sp_076660_fwoj Sp_076710_aymk Sp_076940_anox Sp_076970_gxzp Sp_076990_qkjx Sp_077000_ewjd Sp_077001z2678 Sp_077110_fsdj Sp_077330_awxc Sp_077390_nohp Sp_077901z2695 Sp_078280_uomd Sp_078460_efik Sp_078600_pppd Sp_078670_arqo Sp_079050_yjpi
Sp_079060_uifh Sp_079200_fszy Sp_079221z2742 Sp_079230_osrp Sp_079250_zjpn Sp_079580_zhwh Sp_079860_sxap Sp_079930_tkhe Sp_080180_auss Sp_080220_ugae Sp_080401z2795 Sp_080490_rrwp Sp_080521z2800 Sp_080861z2823 Sp_080890_wnwg Sp_081020_eefa Sp_081240_imxh Sp_081601z2883 Sp_081930_xqwm Sp_082250_ptyu Sp_082330_issp Sp_082420_ycdt Sp_082720_kfhh Sp_082740_agwu Sp_082770_zfhh
Sp_082820_djto Sp_082860_ctsq Sp_083240_fasi Sp_083370_kzuj Sp_083930_incx Sp_084040_pyhy Sp_084050_qujo Sp_084151z2989 Sp_084480_xuac Sp_084670_swwi Sp_084710_zpfp Sp_084741z3000 Sp_084750_uiuh Sp_084930_mini Sp_085000_atgp Sp_085080_nnan Sp_085680_pqpr Sp_085700_trdy Sp_085900_tyfw Sp_086000_gtce Sp_086401z3066 Sp_086510_tjgw Sp_086711z3075 Sp_086770_dase Sp_086960_eyrn
Sp_087000_usri Sp_087611z3097 Sp_088021z3108 Sp_088080_swuu Sp_088340_tmiq Sp_088790_dipa Sp_089020_fmgi Sp_089090_qymp Sp_089211z3139 Sp_089230_tjyt Sp_089250_ymca Sp_089260_ohpi Sp_089370_kxth Sp_089401z3148 Sp_089450_rdgt Sp_089680_dkut Sp_089710_cfzr Sp_090061z3169 Sp_090070_ddgc Sp_090130_oqtc Sp_090441z3184 Sp_090450_azqr Sp_090640_oxaq Sp_090871z3208 Sp_091540_mmpw
Sp_091560_torw Sp_091840_xkso Sp_092030_fhqf Sp_092090_dcpf Sp_092140_tyje Sp_092320_edrw Sp_092711z3311 Sp_092740_qnad Sp_092820_zeso Sp_092951z3318 Sp_093180_zmrj Sp_093380_qkcy Sp_093760_hjzs Sp_093850_hswi Sp_093910_ngfy Sp_094200_rgds Sp_094541z3385 Sp_094730_awsk Sp_094780_wqks Sp_094920_psfx Sp_094940_kpiw Sp_095160_yzex Sp_095250_oqas Sp_095450_gmci Sp_095550_khyq
Sp_095620_sxdf Sp_095640_qtcu Sp_095990_jntx Sp_096270_uneu Sp_096690_esoh Sp_096840_iwtg Sp_097060_uoae Sp_097161z3494 Sp_097590_megw Sp_097690_yfmn Sp_098230_jrtf Sp_098231z3533 Sp_098260_fzqo Sp_098330_tssz Sp_098420_ejpx Sp_098960_inrn Sp_099100_xqer Sp_099130_focq Sp_099750_skim Sp_099841z3604 Sp_099970_geyg Sp_100220_qmxo Sp_100351z3624 Sp_100480_nraf Sp_100580_qpds
Sp_100601z3636 Sp_100761z3650 Sp_100951z3656 Sp_101120_aiuo Sp_101480_sqwo Sp_101680_jotg Sp_101870_mdns Sp_101880_neuf Sp_102140_xjuh Sp_102260_pxof Sp_102620_cyka Sp_102690_rzgp Sp_102710_wpki Sp_102760_pojo Sp_103201z3740 Sp_103330_mhrp Sp_103610_zzeo Sp_103831z3761 Sp_103900_yegj Sp_104400_ujwo Sp_104671z3788 Sp_104940_ercp Sp_104971z3804 Sp_105090_wtxq Sp_105110_gmsw
Sp_105260_cywn Sp_106010_nkzp Sp_106110_jdpy Sp_106210_sxxw Sp_106290_fowu Sp_106360_nmnf Sp_106400_famr Sp_106510_gkqp Sp_106591z3853 Sp_106661z3859 Sp_106730_fifp Sp_106920_negq Sp_107111z3877 Sp_107261z3932 Sp_107261z3945 Sp_107261z3948 Sp_107520_pxiw Sp_107530_efyk Sp_107650_dtsj Sp_107690_nynh Sp_107700_pwea Sp_107760_mfww Sp_107940_xpqm Sp_108010_etfs Sp_108080_thus
Sp_108400_zanj Sp_108510_pedc Sp_108820_jgjc Sp_108830_hyuc Sp_109180_umqi Sp_109400_ngan Sp_109580_kihe Sp_109700_rwgk Sp_109740_ghki Sp_109880_nxyz Sp_109970_whmi Sp_110610_jkhx Sp_110701z4127 Sp_111130_haut Sp_111270_hwee Sp_111301z4180 Sp_111360_enex Sp_111381z4192 Sp_111521z4203 Sp_111670_dzzk Sp_111720_dafq Sp_112080_qjan Sp_112200_ngun Sp_112240_edud Sp_112880_awsp
Sp_113040_todq Sp_113350_ioim Sp_113640_ront Sp_113940_dhga Sp_114070_wyan Sp_114090_suys Sp_114410_qyok Sp_114440_pipj Sp_114450_yraj Sp_114910_cded Sp_114970_osyf Sp_114990_gfkz Sp_115001z4383 Sp_115051z4386 Sp_115140_wjyx Sp_115320_jnco Sp_115331z4396 Sp_115520_ycip Sp_115530_ejon Sp_115570_xgsy Sp_115640_twmn Sp_115650_puhd Sp_115930_cnno Sp_115970_uars Sp_116110_dayf
Sp_116220_huds Sp_116320_sous Sp_116321z4420 Sp_116321z4423 Sp_116490_xpdo Sp_116610_xkqr Sp_116640_zaxe Sp_116800_mxdp Sp_117021z4459 Sp_117110_cgqx Sp_117121z4462 Sp_117150_hnhm Sp_117240_axuq Sp_117320_wszr Sp_117361z4466 Sp_117650_ryyr Sp_117961z4488 Sp_118130_mncj Sp_118240_drge Sp_118241z4507 Sp_118340_wapr Sp_118360_maru Sp_118371z4511 Sp_118790_qfwa Sp_119160_kgau
Sp_119250_snhn Sp_119270_kfxo Sp_119600_uxeo Sp_120230_fijg Sp_120300_wfoh Sp_120450_jpwp Sp_120790_aqgw Sp_120960_fytt Sp_121000_ftug Sp_121020_pepw Sp_121220_xmqe Sp_121300_dukw Sp_121330_ezjk Sp_121390_scnc Sp_121740_tgsg Sp_122130_aoow Sp_122270_jskn Sp_122311z4640 Sp_122370_tatm Sp_122371z4647 Sp_122450_neft Sp_122780_mkon Sp_122781z4665 Sp_123110_crpj Sp_123310_nyzo
Sp_123370_zcss Sp_123750_cgwi Sp_124200_rigg Sp_124500_fxms Sp_124550_eeto Sp_124810_yoik Sp_125350_tjxn Sp_125460_npsx Sp_125480_okai Sp_125490_npra Sp_125510_edeh Sp_125611z4758 Sp_125621z4759 Sp_125630_hyrp Sp_125750_jhjy Sp_126120_xsdm Sp_126510_qaec Sp_126770_qxxj Sp_126840_gnyw Sp_126900_eyuq Sp_127080_qjyg Sp_127140_amku Sp_127260_qasz Sp_127270_wskp Sp_127570_ajka
Sp_127630_edhs Sp_127860_jwst Sp_128270_mifq Sp_128310_rakx Sp_128371z4878 Sp_128440_mrxx Sp_128910_ofcm Sp_128990_eikk Sp_129400_xstk Sp_129430_ckye Sp_129451z4929 Sp_129970_tnft Sp_130220_kdkt Sp_130631z4974 Sp_130700_pasz Sp_131150_agxk Sp_131420_idjp Sp_131580_yrmf Sp_131590_nhhw Sp_131610_uzop Sp_131620_sdfc Sp_132100_jifm Sp_132110_mjuq Sp_132131z5039 Sp_132140_esxf
Sp_132700_hwdr Sp_133220_ytmt Sp_133550_mfgc Sp_133670_qifg Sp_133690_xeiw Sp_133840_gctg Sp_134250_ddom Sp_134801z5145 Sp_134860_oztc Sp_135080_dawa Sp_135191z5160 Sp_135200_dkwd Sp_135310_jfmh Sp_135640_yhpe Sp_135940_hmee Sp_136141z5195 Sp_136560_zghh Sp_136570_peio Sp_136660_mruh Sp_136700_qjet Sp_136780_qtdj Sp_136950_hikj Sp_136951z5235 Sp_137000_ghzh Sp_137230_jwhm
Sp_137500_ijxa Sp_137720_ypir Sp_137730_dtkh Sp_138040_djdx Sp_138320_oawm Sp_138430_oqzc Sp_138570_dtxk Sp_138601z5303 Sp_138700_rzmf Sp_138880_uedq Sp_139221z5324 Sp_139231z5327 Sp_139490_ziuf Sp_139860_twrq Sp_139930_anxo Sp_140170_aoiu Sp_140340_njja Sp_140500_ryiu Sp_140850_fpsh Sp_140870_khtw Sp_140890_iscy Sp_141080_afir Sp_141110_tori Sp_141410_ptsp Sp_141840_ofkn
Sp_142190_roze Sp_143381z5536 Sp_143450_awpy Sp_143700_gryp Sp_143781z5551 Sp_143900_sark Sp_143940_hoya Sp_144000_ezqp Sp_144331z5578 Sp_144561z5600 Sp_144580_zaza Sp_144670_xrwg Sp_145250_xjdf Sp_145320_gdsi Sp_145410_nkfd Sp_145671z5650 Sp_145680_xtns Sp_146240_sfft Sp_146700_nzjp Sp_146850_soso Sp_147290_ogoa Sp_147321z5740 Sp_147591z5757 Sp_147800_exgr Sp_148040_qqkw
Sp_148251z5778 Sp_148350_usqg Sp_148400_hiug Sp_148460_rgzo Sp_148740_kgtp Sp_148751z5830 Sp_148990_xatp Sp_149000_qqgo Sp_149160_amhg Sp_149200_qhek Sp_149260_rtuj Sp_149430_weui Sp_149641z5879 Sp_149920_tczp Sp_150351z5917 Sp_150680_kqch Sp_150800_wxqz Sp_150810_jmto Sp_150961z5934 Sp_151341z5953 Sp_151410_rxxd Sp_151420_ddwq Sp_151750_dako Sp_151890_yiuc Sp_152000_dmwu
Sp_152340_fyam Sp_152350_imry Sp_152460_apwm Sp_152720_zmkk Sp_152970_efnn Sp_153060_ourr Sp_153450_gmir Sp_153770_rpfo Sp_153830_rdqx Sp_153841z6075 Sp_153901z6080 Sp_153930_gguc Sp_154200_xrne Sp_154401z6112 Sp_154740_sycp Sp_154870_qpae Sp_154990_zruk Sp_155331z6196 Sp_155510_qgwp Sp_155770_umou Sp_155791z6215 Sp_155960_dwki Sp_156300_rakg Sp_156720_ungn Sp_156821z6300
Sp_157051z6314 Sp_157301z6333 Sp_157380_mnqa Sp_158150_yjnh Sp_158820_opxx Sp_159080_hpfh Sp_159230_ojns Sp_159310_hzzd Sp_159481z6537 Sp_159760_yzzj Sp_159790_wkoi Sp_159821z6558 Sp_159970_okio Sp_160230_cxzg Sp_160850_pfpg Sp_161090_cjku Sp_161210_qomq Sp_161261z6648 Sp_161310_npun Sp_161311z6651 Sp_161620_uctt Sp_161761z6672 Sp_161900_fjhh Sp_161920_nzjh Sp_161990_stnk
Sp_162141z6687 Sp_162430_zdfe Sp_162601z6699 Sp_162690_mqhr Sp_162790_szaz Sp_162820_sdra Sp_162970_sgzq Sp_162980_cqrt Sp_163091z6739 Sp_163101z6741 Sp_163120_ojwn Sp_163160_tqci Sp_163180_onix Sp_163340_tswk Sp_163480_qfmr Sp_163560_nqdz Sp_163730_gruo Sp_163810_izkx Sp_163910_imwu Sp_164080_isud Sp_164240_eygk Sp_164500_nmun Sp_164610_dect Sp_164680_uwtn Sp_164720_xhqk
Sp_164781z7008 Sp_165090_pzin Sp_165300_igti Sp_165470_drmw Sp_165581z7172 Sp_165840_zcoe Sp_165970_gmdm Sp_166040_apix Sp_166320_mrji Sp_166411z7265 Sp_166550_yjgg Sp_166900_jiso Sp_166961z7288 Sp_166980_dcjy Sp_167140_hsqd Sp_167670_gjfd Sp_167941z7372 Sp_168270_dstp Sp_168530_sehf Sp_168560_ygch Sp_168630_prem Sp_168760_omnh Sp_168980_dmck Sp_169130_kiru Sp_169520_rsxc
Sp_169741z7447 Sp_169830_uzof Sp_170020_nuhy Sp_170320_dmqi Sp_170480_uwzm Sp_170540_owrx Sp_170750_gmpa Sp_170870_apfp Sp_170890_uqti Sp_170961z7501 Sp_171410_ghcj Sp_171610_umpa Sp_171710_nehx Sp_171790_arxe Sp_171880_iikj Sp_171910_inaf Sp_172090_insd Sp_172121z7694 Sp_172211z7699 Sp_172230_cydk Sp_172340_oyst Sp_172361z7713 Sp_172520_tiqt Sp_172590_ipqq Sp_172650_gazr
Sp_172671z7730 Sp_173440_noph Sp_173640_watm Sp_173680_pehc Sp_173920_hcxt Sp_174480_qcdr Sp_174520_mhsh Sp_174541z7904 Sp_174710_kszk Sp_174820_kxmh Sp_175030_wttu Sp_175450_rxij Sp_175570_eauo Sp_176021z7987 Sp_176211z8019 Sp_176450_gtmw Sp_176800_uhzj Sp_176850_damw Sp_176970_tdfq Sp_177480_jtzs Sp_177860_mdak Sp_177890_fzjj Sp_177951z8117 Sp_178020_yppy Sp_178041z8124
Sp_178340_ghxy Sp_178400_tjdm Sp_178660_epgp Sp_179210_ymtm Sp_179270_hoyf Sp_179461z8219 Sp_179711z8240 Sp_179750_gkri Sp_179760_dnrq Sp_179990_mwpz Sp_180110_phsm Sp_180310_swuk Sp_180630_whaa Sp_180830_utra Sp_180901z8394 Sp_181181z8416 Sp_181220_pyxx Sp_181910_tohh Sp_182141z8515 Sp_182290_osru Sp_182330_xfpg Sp_182590_yaqo Sp_182840_yaiw Sp_182890_sfmw Sp_182930_swea
Sp_183090_gfmu Sp_183131z8579 Sp_183131z8595 Sp_183131z8596 Sp_183381z8699 Sp_183530_yzwm Sp_183550_aazg Sp_183930_zory Sp_184051z8817 Sp_184051z8822 Sp_184121z8850 Sp_184121z8851 Sp_184160_yxgc Sp_184601z8916 Sp_184790_jfpp Sp_184880_fxcz Sp_185160_ewwg Sp_185470_cica Sp_185520_rkzu Sp_185870_qqeu Sp_185990_udcx Sp_186090_ayoi Sp_186100_hzra Sp_186130_dyxo Sp_186570_rugm
Sp_186640_qpod Sp_186920_ztgq Sp_186941z9094 Sp_187141z9136 Sp_187320_dfgn Sp_187360_utgo Sp_187370_zdum Sp_187400_iziy Sp_187730_xizi Sp_187830_otik Sp_188000_anki Sp_188260_xogh Sp_188640_waiu Sp_188791z9310 Sp_188791z9325 Sp_188791z9328 Sp_188791z9329 Sp_188850_momc Sp_188900_doae Sp_188901z9342 Sp_189281z9381 Sp_189380_zeru Sp_189540_dxix Sp_189821z9517 Sp_189991z9555
Sp_190050_zeme Sp_190110_ttis Sp_190270_aezd Sp_190351z9610 Sp_190351z9611 Sp_191700_ukrj Sp_191901z9760 Sp_191940_pjte Sp_192241z9785 Sp_192531z9911 Sp_193010_dxos Sp_193221z9959 Sp_193830_xmzm Sp_193860_qyts Sp_194600_ssqa Sp_195270_zsgh Sp_195410_pmxz Sp_195591z10217 Sp_195720_pwrn Sp_196090_efek Sp_196780_fijm Sp_196831z10400 Sp_197130_zatj Sp_197151z10433 Sp_197260_pupf
Sp_197531z10514 Sp_197810_urfr Sp_197880_ytio Sp_197930_cpyn Sp_198001z10610 Sp_198160_ezpe Sp_198240_ysyf Sp_198661z10684 Sp_198740_jsxe Sp_198760_swxq Sp_199040_qkgn Sp_199041z10727 Sp_199081z10761 Sp_199380_oozk Sp_199530_turx Sp_199730_nfqy Sp_199880_nmrq Sp_200340_cswg Sp_200420_azhy Sp_201000_gjou Sp_201610_zojr Sp_201690_eyer Sp_201691z11120 Sp_201730_kjfk Sp_201851z11136
Sp_201980_kios Sp_202060_tqmm Sp_202090_xprd Sp_202350_xzkt Sp_202371z11209 Sp_202410_fkpm Sp_202600_pcxx Sp_202630_ytgo Sp_202921z11331 Sp_203111z11509 Sp_203111z11510 Sp_203111z11511 Sp_203111z11513 Sp_203180_aisi Sp_203210_fudp Sp_203670_kzwu Sp_203840_xtfr Sp_204120_kagn Sp_204310_synh Sp_204350_kxxj Sp_204470_cwxi Sp_204541z11794 Sp_204550_qkmz Sp_204740_iyyp Sp_204780_ikto
Sp_205051z11866 Sp_205110_fesc Sp_205260_uxrn Sp_205370_hreu Sp_205420_drgy Sp_206450_xysi Sp_206490_zqut Sp_206540_qpuz Sp_206620_godp Sp_206811z12116 Sp_207410_rwtr Sp_207580_igzd Sp_207821z12335 Sp_207821z12366 Sp_207970_mpqz Sp_208071z12749 Sp_208071z12750 Sp_208071z12801 Sp_208071z12802 Sp_208071z12872 Sp_208121z12901 Sp_208151z12970 Sp_208181z13013 Sp_208181z13018 Sp_208181z13065
Sp_208201z13155 Sp_208201z13167 Sp_208201z13182 Sp_208201z13183 Sp_208241z13464 Sp_208251z13616 Sp_208260_znrf Sp_208261z13617 Sp_208300_xeyp Sp_208381z13784 Sp_208441z13973 Sp_208451z14015 Sp_208451z14054 Sp_208451z14055 Sp_208451z14058 Sp_208460_rzgi Sp_208471z14075 Sp_208491z14148 Sp_208491z14163 Sp_208491z14173 Sp_208491z14208 Sp_208551z14295 Sp_208551z14303 Sp_208571z14321 Sp_208571z14324
Sp_208591z14498 Sp_208591z14514 Sp_208591z14537 Sp_208591z14540 Sp_208611z14617 Sp_208671z14693 Sp_208671z14694 Sp_208671z14695 Sp_208671z14696 Sp_208691z14738 Sp_208741z14824 Sp_208781z14925 Sp_208781z14956 Sp_208781z14961 Sp_208781z14962 Sp_208781z14984 Sp_208781z14987 Sp_208821z15190 Sp_208851z15285 Sp_208871z15310 Sp_208871z15315 Sp_208871z15321 Sp_208951z15420 Sp_208951z15452 Sp_209011z15568
Sp_209031z15605 Sp_209041z15631 Sp_209061z15659 Sp_209071z15689 Sp_209071z15693 Sp_209071z15725 Sp_209081z15730 Sp_209091z15746 Sp_209210_mthe Sp_209211z15879 Sp_209221z15912 Sp_209221z15914 Sp_209241z15972 Sp_209241z15977 Sp_209261z16029 Sp_209261z16033 Sp_209261z16038 Sp_209261z16041 Sp_209271z16087 Sp_209320_aakg Sp_209350_gmyw Sp_209351z16173 Sp_209360_uemp Sp_209460_isod Sp_209551z16298
Sp_209591z16350 Sp_209601z16363 Sp_209601z16367 Sp_209611z16373 Sp_209611z16380 Sp_209621z16392 Sp_209631z16419 Sp_209841z16639 Sp_209881z16653 Sp_209881z16658 Sp_209981z16731 Sp_210001z16745 Sp_210051z16804 Sp_210060_jcuq Sp_210080_egkk Sp_210180_sxfe Sp_210331z16929 Sp_210351z16979 Sp_210351z16980 Sp_210400_fgsi Sp_210401z17019 Sp_210431z17061 Sp_210521z17123 Sp_210571z17157 Sp_210641z17221
Sp_210641z17222 Sp_210951z17321 Sp_211250_hund Sp_211381z17502 Sp_211521z17577 Sp_211541z17594 Sp_211880_zoex Sp_212071z17830 Sp_212281z17894 Sp_212301z17906 Sp_212360_djhk Sp_213351z18121 Sp_213610_esrh Sp_213621z18136 Sp_214780_pcju Sp_214931z18457 Sp_215191z18485 Sp_215281z18498 Sp_216100_jfdz Sp_216390_weik Sp_216500_coeg Sp_216571z18610 Sp_216920_xphu
